Glutamate metabolism in Arenibacter algicola SMS7
Subsystem of EMBL GEMs Arenibacter algicola SMS7, a genome-scale metabolic model of Arenibacter algicola SMS7. It holds 6 reactions and 9 genes.
The model file names no subsystems; reactions are grouped by the subsystem or pathway that their identifiers have in BiGG, VMH, KEGG or MetaCyc, so a group may be only a fragment of its pathway.

reaction | equation | compartment | EC | gene rule | PMID
Glutaminase | L-Glutamine + H2O => L-Glutamate + Ammonium | periplasm | 6.3.5.5 | WP_051891976.1 | -
Glutamine synthetase | ATP + L-Glutamate + Ammonium => ADP + L-Glutamine + H+ + Phosphate | cytosol | 6.3.1.2 | WP_093980325.1 or WP_093980713.1 | -
Glutaminase | L-Glutamine + H2O => L-Glutamate + Ammonium | cytosol | 6.3.5.5 | WP_093979802.1 | -
Glutamate dehydrogenase  NAD | L-Glutamate + H2O + NAD+ => 2-Oxoglutarate + H+ + NADH + Ammonium | cytosol | 1.4.1.4 | WP_093980051.1 | -
Glutamate dehydrogenase (NADP) | L-Glutamate + H2O + NADP+ <=> 2-Oxoglutarate + H+ + NADPH + Ammonium | cytosol | 1.4.1.4 | WP_093977084.1 or WP_093977475.1 or WP_093980051.1 | -
Glutamate synthase (NADPH) | 2-Oxoglutarate + L-Glutamine + H+ + NADPH => 2 L-Glutamate + NADP+ | cytosol | 1.4.1.13 | WP_093977086.1 and WP_093977087.1 | -